Pathway: Glycerolipid metabolism - Achromobacter insolitus
KEGG pathway ais00561
Organism: Achromobacter insolitus (Prokaryotes > Bacteria > Betaproteobacteria > Achromobacter)
Genes are placed on KEGG's reference pathway by orthology. The organism may not use every step.
Class: Metabolism > Lipid metabolism

Reactions
  1-Acyl-sn-glycerol 3-phosphate => Phosphatidate. Phosphatidate + CoA <=> 1-Acyl-sn-glycerol 3-phosphate + Acyl-CoA (R02241, EC 2.3.1.51). Catalysed by 1-acyl-sn-glycerol-3-phosphate acyltransferase: BUW96_22805, BUW96_21295.
  Glycerol => sn-Glycerol 3-phosphate. ATP + Glycerol <=> ADP + sn-Glycerol 3-phosphate (R00847, EC 2.7.1.30). Catalysed by glycerol kinase: BUW96_23125.
  Acyl phosphate + sn-Glycerol 3-phosphate => 1-Acyl-sn-glycerol 3-phosphate. Acyl phosphate + sn-Glycerol 3-phosphate <=> 1-Acyl-sn-glycerol 3-phosphate + Orthophosphate (R12241, EC 2.3.1.275). Catalysed by acyl phosphate:glycerol-3-phosphate acyltransferase: BUW96_07050.
  1,2-Diacyl-sn-glycerol => Phosphatidate. ATP + 1,2-Diacyl-sn-glycerol <=> ADP + Phosphatidate (R02240, EC 2.7.1.107). Catalysed by diacylglycerol kinase (ATP): BUW96_16405.
  1,2-Diacyl-sn-glycerol => 1,2-Diacyl-3-alpha-D-glucosyl-sn-glycerol. UDP-glucose + 1,2-Diacyl-sn-glycerol <=> UDP + 1,2-Diacyl-3-alpha-D-glucosyl-sn-glycerol (R10850, EC 2.4.1.337). Catalysed by 1,2-diacylglycerol 3-alpha-glucosyltransferase: BUW96_24700; 1,2-diacylglycerol 3-alpha-glucosyltransferase/glucuronosyltransferase: BUW96_24410.
  Glycerol <=> Glycerone. Glycerol + NAD+ <=> Glycerone + NADH + H+ (R01034, EC 1.1.1.6). Catalysed by glycerol dehydrogenase: BUW96_13290.
  D-Glyceraldehyde <=> D-Glycerate. D-Glyceraldehyde + NAD+ + H2O <=> D-Glycerate + NADH + H+ (R01752, EC 1.2.1.3). Catalysed by aldehyde dehydrogenase (NAD+): BUW96_03155.
  D-Glycerate => 2-Phospho-D-glycerate. D-Glycerate + ATP <=> 2-Phospho-D-glycerate + ADP (R08572, EC 2.7.1.165). Catalysed by glycerate 2-kinase: BUW96_21335.
  Acyl-[acyl-carrier protein] => Acyl phosphate. Acyl-[acyl-carrier protein] + Orthophosphate <=> Acyl phosphate + Acyl-carrier protein (R12240, EC 2.3.1.274). Catalysed by phosphate acyltransferase: BUW96_18685.
